EMBL GEMs Listeria weihenstephanensis FSL R9 0317: Histidine metabolism
Organism: Listeria weihenstephanensis FSL R9 0317
9 reactions and 10 genes.
The model file names no subsystems; reactions are grouped by the subsystem or pathway that their identifiers have in BiGG, VMH, KEGG or MetaCyc, so a group may be only a fragment of its pathway.

1. Histidinol-phosphatase (HISTP), EC 3.1.3.15
   H2O + L-Histidinol phosphate → L-Histidinol + Phosphate  (cytosol)
   Genes: WP_036059952.1

2. Histidinol dehydrogenase (HISTD), EC 1.1.1.23
   H2O + L-Histidinol + 2 NAD+ → 3 H+ + L-Histidine + 2 NADH  (cytosol)
   Genes: WP_036059942.1

3. Phosphoribosylpyrophosphate synthetase (PRPPS), EC 2.7.6.1
   ATP + Alpha-D-Ribose 5-phosphate ⇌ AMP + H+ + 5-Phospho-alpha-D-ribose 1-diphosphate  (cytosol)
   Genes: WP_036061447.1

4. ATP phosphoribosyltransferase (ATPPRT), EC 2.4.2.17
   ATP + 5-Phospho-alpha-D-ribose 1-diphosphate → Diphosphate + 1-(5-Phosphoribosyl)-ATP  (cytosol)
   Genes: WP_036059943.1

5. Phosphoribosyl-ATP pyrophosphatase (PRATPP), EC 3.6.1.31
   H2O + 1-(5-Phosphoribosyl)-ATP → H+ + Diphosphate + 1-(5-Phosphoribosyl)-AMP  (cytosol)
   Genes: WP_036059979.1

6. Phosphoribosyl-AMP cyclohydrolase (PRAMPC), EC 3.5.4.19
   H2O + 1-(5-Phosphoribosyl)-AMP → 1-(5-Phosphoribosyl)-5-[(5-phosphoribosylamino)methylideneamino]imidazole-4-carboxamide  (cytosol)
   Genes: WP_036059936.1

7. 1-(5-phosphoribosyl)-5-[(5-phosphoribosylamino)methylideneamino)imidazole-4-carboxamide isomerase (PRMICI), EC 5.3.1.16
   1-(5-Phosphoribosyl)-5-[(5-phosphoribosylamino)methylideneamino]imidazole-4-carboxamide ⇌ 5-[(5-phospho-1-deoxyribulos-1-ylamino)methylideneamino]-1-(5-phosphoribosyl)imidazole-4-carboxamide  (cytosol)
   Genes: WP_036059939.1

8. Imidazole-glycerol-3-phosphate synthase (IG3PS), EC 4.1.3.-
   L-Glutamine + 5-[(5-phospho-1-deoxyribulos-1-ylamino)methylideneamino]-1-(5-phosphoribosyl)imidazole-4-carboxamide → 5-Amino-1-(5-Phospho-D-ribosyl)imidazole-4-carboxamide + D-erythro-1-(Imidazol-4-yl)glycerol 3-phosphate + L-Glutamate + H+  (cytosol)
   Genes: WP_036059938.1 or (WP_036059938.1 and WP_036059940.1)

9. Imidazoleglycerol-phosphate dehydratase (IGPDH), EC 4.2.1.19
   D-erythro-1-(Imidazol-4-yl)glycerol 3-phosphate → H2O + 3-(Imidazol-4-yl)-2-oxopropyl phosphate  (cytosol)
   Genes: WP_036059941.1

Genes: WP_036059943.1, WP_036059942.1, WP_036059952.1, WP_036059938.1, WP_036059940.1, WP_036059941.1, WP_036059936.1, WP_036059979.1, WP_036059939.1, WP_036061447.1